Photosynthesis > photophosphorylation > photosystem I > PS-I complex > component PsaC
Arabidopsis thaliana, MapMan bin assignment (PLAZA 5.0)

Identifier: 1.1.4.2.3
Parent bin: Photosynthesis > photophosphorylation > photosystem I > PS-I complex

Genes assigned to this bin (1):
- psaC (photosystem I subunit VII)
